# Pim3
Organism: Mus musculus (translated from human by orthology)
Modification: phosphorylation
Protein name: Serine/threonine-protein kinase pim-3

Substrates and sites (the sources may list a subunit or partner of the modifying enzyme):
- Bad: Thr94 [PhosphoSite]; Ser96 [PhosphoSite]; Ser112 [HPRD, KEA, PhosphoSite, REACH, RLIMS-P, SIGNOR, Sparser, phosphoELM; PMID 16403219, 10521512, 10837486, 10880354, 12897128, 15037618, 15226424, 15972258, 9381178, 21099329, 26643319]; Ser136 [HPRD, KEA, PhosphoSite, SIGNOR, phosphoELM; PMID 18669648, 19664994, 9381178, 9651683, 11020382, 11577096, 15037618, 16044149, 16403219]; Ser155 [HPRD, KEA, PhosphoSite, RLIMS-P, SIGNOR, Sparser, phosphoELM; PMID 10837486, 10949026, 18669648, 18707149, 20166139, 16403219, 25491234]; Ser170 [PhosphoSite, RLIMS-P; PMID 16403219]; Thr173 [PhosphoSite, RLIMS-P; PMID 16403219]
- Cxcr4: Ser346 [REACH, SIGNOR; PMID 26075720]
- Irs1: Ser1097 [PhosphoSite, REACH; PMID 32576196]
- Myc: Ser293 [PhosphoSite]
- Notch1: Ser2152 [PhosphoSite]
- Notch3: Ser1673 [PhosphoSite]
- Psmd2: Ser361 [PhosphoSite, SIGNOR; PMID 31843888]
- Stat5b: Ser730 [PhosphoSite]